Organism: Sus scrofa

Inferred computationally, by protein orthology, from the curated human pathway; names of forms and residue numbers follow that pathway's proteins.

Steps, following the curated links (steps without a link are placed after those that make their inputs):

Reaction 1: PTPN1 binds PTK6
Inputs: p-Y342-PTK6 + PTPN1
Outputs: p-Y342-PTK6:PTPN1
Takes place in: cytosol
Where:
  p-Y342-PTK6: with O4'-phospho-L-tyrosine at 342
  p-Y342-PTK6:PTPN1 = complex of p-Y342-PTK6, PTPN1
Evidence (PubMed): 23814047
Follows, from another pathway: ERBB2 promotes PTK6 autophosphorylation
Next: step 2

Reaction 2: PTPN1 dephosphorylates PTK6
Inputs: H2O + p-Y342-PTK6:PTPN1
Outputs: Pi + PTPN1 + PTK6
Takes place in: cytosol
Catalysed by: p-Y342-PTK6:PTPN1, protein tyrosine phosphatase activity (active unit: PTPN1) (EC 3.1.3.48)
Evidence (PubMed): 23814047

Reaction 3: SRMS phosphorylates PTK6
Inputs: p-Y342-PTK6 + ATP
Outputs: ADP + p-Y342,Y447-PTK6
Takes place in: cytosol
Catalysed by: SRMS, protein tyrosine kinase activity (EC 2.7.10.2)
Where:
  p-Y342,Y447-PTK6: with O4'-phospho-L-tyrosine at 342, O4'-phospho-L-tyrosine at 447
Evidence (PubMed): 25897081

Participating genes (3): PTK6, PTPN1, SRMS

Pathway: PTK6 Down-Regulation
Reactome R-SSC-8849472; GO: negative regulation of signal transduction (GO:0009968)

Parent pathway: Signaling by PTK6

Evidence (PubMed): 23814047, 25897081